Pathway: Two-component system - Desulfolithobacter dissulfuricans
KEGG pathway ddu02020
Organism: Desulfolithobacter dissulfuricans (Prokaryotes > Bacteria > Thermodesulfobacteriota > Desulfolithobacter)
Derived from the reference map by orthology, which does not show that the pathway is active here.
Class: Environmental Information Processing > Signal transduction

Two-component signal transduction systems enable bacteria to sense, respond, and adapt to changes in their environment or in their intracellular state. Each two-component system consists of a sensor protein-histidine kinase (HK) and a response regulator (RR). In the prototypical two-component pathway, the sensor HK phosphorylates its own conserved His residue in response to a signal(s) in the environment. Subsequently, the phosphoryl group of HK is transferred onto a specific Asp residue on the RR. The activated RR can then effect changes in cellular physiology, often by regulating gene expression. Two-component pathways thus often enable cells to sense and respond to stimuli by inducing changes in transcription.

## Interactions and regulation (reference wiring, genes placed by orthology)
* Nitrogen is linked to GF1_12090 [ntrY] (relation type not given).
* GF1_12090 [ntrY] activates GF1_12080 [ntrX] by phosphorylation.
* GF1_12080 [ntrX] induces expression of nifA-2/nifA.
* pilS activates the complex of pilR + rpoN by phosphorylation.
* The complex of pilR + rpoN induces expression of pilA-N.
* The complex of GF1_13830 [cheA] + GF1_03530 [mcp]/GF1_04190 [mcp]/GF1_08180 [mcp] + GF1_13800 [cheW] activates cheY64H-1 by phosphorylation.
* cheR1 activates GF1_03530 [mcp]/GF1_04190 [mcp]/GF1_08180 [mcp] by methylation.
* GF1_28530 [regA] induces expression of nifA-2/nifA, cydA and cydB_1/cydB_2.
* GF1_08920 [flgM] inhibits fliA.

## Genes
* phoB (GF1_31430): DNA-binding response regulator [K07657]
* GF1_31470: phosphate ABC transporter substrate-binding protein [K02040]
* htrA (GF1_29060): serine protease [K04771; EC 3.4.21.107]
* czcR (GF1_18780): DNA-binding response regulator [K07665]
* fliC_1 (GF1_08700): flagellin [K02406]
* fliC_2 (GF1_08710): flagellin [K02406]
* fliA (GF1_09000): DNA-directed RNA polymerase sigma-70 factor [K02405]
* motA-1 (GF1_09170): chemotaxis protein MotA [K02556]
* GF1_10840: malate dehydrogenase [K00027; EC 1.1.1.38]
* GF1_08870: carbon storage regulator [K03563]
* GF1_01030: nitrogen regulatory protein P-II [K04751]
* glnB (GF1_02510): nitrogen regulatory protein P-II 1 [K04751]
* GF1_01050: hypothetical protein [K01915; EC 6.3.1.2]
* GF1_12090: PAS domain-containing sensor histidine kinase [K13598; EC 2.7.13.3]
* GF1_12080: sigma-54-dependent Fis family transcriptional regulator [K13599]
* nifA-2 (GF1_02250): Nif-specific regulatory protein [K02584]
* nifA (GF1_30840): sigma-54-dependent Fis family transcriptional regulator [K02584]
* GF1_05140: acetoacetate metabolism regulatory protein AtoC [K07713]
* GF1_11190: acetoacetate metabolism regulatory protein AtoC [K07713]
* GF1_28320: hypothetical protein [K07713]
* atoC (GF1_19910): acetoacetate metabolism regulatory protein AtoC [K07714]
* GF1_20050: acetoacetate metabolism regulatory protein AtoC [K07714]
* GF1_10870: sigma-54-dependent Fis family transcriptional regulator [K10126]
* pilS (GF1_13180): PAS domain-containing sensor histidine kinase [K02668; EC 2.7.13.3]
* pilR (GF1_13190): acetoacetate metabolism regulatory protein AtoC [K02667]
* rpoN (GF1_31740): RNA polymerase sigma-54 factor [K03092]
* pilA-N (GF1_20120): pilus assembly protein [K02650]
* GF1_00850: transcriptional regulator [K07715]
* hybS (GF1_18100): oxidoreductase [K06282; EC 1.12.99.6]
* hybL (GF1_18090): hydrogenase 2 large subunit [K06281; EC 1.12.99.6]
* cheR1 (GF1_13770): chemotaxis protein methyltransferase [K00575; EC 2.1.1.80]
* GF1_03530: hypothetical protein [K03406]
* GF1_04190: methyl-accepting chemotaxis protein [K03406]
* GF1_08180: hypothetical protein [K03406]
* GF1_13800: chemotaxis protein CheW [K03408]
* GF1_13830: ATPase [K03407; EC 2.7.13.3]
* cheY64H-1 (GF1_09330): response regulator [K03413]
* GF1_23980: response regulator [K11443]
* GF1_04510: C4-dicarboxylate ABC transporter substrate-binding protein [K11688]
* GF1_07980: ABC transporter substrate-binding protein [K11688]
* dctP (GF1_10880): C4-dicarboxylate ABC transporter [K11688]
* GF1_12870: ABC transporter substrate-binding protein [K11688]
* siaP (GF1_22850): sialic acid-binding periplasmic protein SiaP [K11688]
* GF1_04500: TRAP transporter small permease protein [K11689]
* GF1_07970: C4-dicarboxylate ABC transporter substrate-binding protein [K11689]
* dctQ (GF1_10890): C4-dicarboxylate ABC transporter permease [K11689]
* GF1_12880: C4-dicarboxylate ABC transporter [K11689]
* GF1_22840: hypothetical protein [K11689]
* GF1_04490: C4-dicarboxylate ABC transporter permease [K11690]
* GF1_07960: C4-dicarboxylate ABC transporter permease [K11690]
* dctM (GF1_10900): C4-dicarboxylate ABC transporter permease [K11690]
* GF1_12890: C4-dicarboxylate ABC transporter [K11690]
* GF1_22830: hypothetical protein [K11690]
* GF1_03950: tetrathionate reductase subunit A [K08357]
* ttrB_2 (GF1_03930): tetrathionate reductase subunit B [K08358]
* GF1_06590: 4Fe-4S ferredoxin [K08358]
* GF1_28530: DNA-binding response regulator [K15012]
* cydA (GF1_29720): cytochrome ubiquinol oxidase subunit I [K00425; EC 7.1.1.7]
* cydB_1 (GF1_29690): cytochrome d ubiquinol oxidase subunit II [K00426; EC 7.1.1.7]
* cydB_2 (GF1_29730): cytochrome d ubiquinol oxidase subunit II [K00426; EC 7.1.1.7]
* GF1_03490: RND transporter [K12340]
* GF1_06670: hypothetical protein [K12340]
* GF1_27860: transporter [K12340]
* aggA (GF1_28180): channel protein TolC [K12340]
* GF1_00420: hypothetical protein [K01791; EC 5.1.3.14]
* GF1_21520: UDP-N-acetylglucosamine 2-epimerase (non-hydrolyzing) [K01791; EC 5.1.3.14]
* GF1_08920: hypothetical protein [K02398]
